A KEGG organism pathway
Organism: Dactylosporangium roseum (Prokaryotes > Bacteria > Actinomycetota > Dactylosporangium)
Genes are placed on KEGG's reference pathway by orthology. The organism may not use every step.
Only part of this genome's gene assignments is listed here.

Reactions:
* 1-Hydroxymethylnaphthalene => 1-Naphthaldehyde. 1-Hydroxymethylnaphthalene + NAD+ <=> 1-Naphthaldehyde + NADH + H+ (R06917, EC 1.1.1.1). Catalysed by S-(hydroxymethyl)glutathione dehydrogenase / alcohol dehydrogenase: Drose_28270; alcohol dehydrogenase, propanol-preferring: Drose_21355, Drose_24965.
* (2-Naphthyl)methanol => 2-Naphthaldehyde. (2-Naphthyl)methanol + NAD+ <=> 2-Naphthaldehyde + NADH + H+ (R06927, EC 1.1.1.1). Catalysed by S-(hydroxymethyl)glutathione dehydrogenase / alcohol dehydrogenase: Drose_28270; alcohol dehydrogenase, propanol-preferring: Drose_21355, Drose_24965.

The pathway described above: Naphthalene degradation - Dactylosporangium roseum
KEGG pathway dros00626
Class: Metabolism > Xenobiotics biodegradation and metabolism
